Vesicle trafficking > post-Golgi trafficking > clathrin coated vesicle (CCV) machinery > AP-3 cargo adaptor complex
Calamus simplicifolius, MapMan bin assignment (PLAZA 5.0)

Identifier: 22.3.1.4
Parent bin: Vesicle trafficking > post-Golgi trafficking > clathrin coated vesicle (CCV) machinery
Child terms with annotated genes: Vesicle trafficking > post-Golgi trafficking > clathrin coated vesicle (CCV) machinery > AP-3 cargo adaptor complex > large subunit delta (AP3D) (1); Vesicle trafficking > post-Golgi trafficking > clathrin coated vesicle (CCV) machinery > AP-3 cargo adaptor complex > large subunit beta (AP3B) (2); Vesicle trafficking > post-Golgi trafficking > clathrin coated vesicle (CCV) machinery > AP-3 cargo adaptor complex > medium subunit mu (AP3M) (1); Vesicle trafficking > post-Golgi trafficking > clathrin coated vesicle (CCV) machinery > AP-3 cargo adaptor complex > small subunit sigma (AP3S) (3)

Vesicle trafficking > post-Golgi trafficking > clathrin coated vesicle (CCV) machinery > AP-3 cargo adaptor complex > large subunit delta (AP3D) (1):
CALSI_Maker00049286

Vesicle trafficking > post-Golgi trafficking > clathrin coated vesicle (CCV) machinery > AP-3 cargo adaptor complex > large subunit beta (AP3B) (2):
CALSI_Maker00011398, CALSI_Maker00024703

Vesicle trafficking > post-Golgi trafficking > clathrin coated vesicle (CCV) machinery > AP-3 cargo adaptor complex > medium subunit mu (AP3M) (1):
CALSI_Maker00024318

Vesicle trafficking > post-Golgi trafficking > clathrin coated vesicle (CCV) machinery > AP-3 cargo adaptor complex > small subunit sigma (AP3S) (3):
CALSI_Maker00049349, CALSI_Maker00013906, CALSI_Maker00050258
